KBase model GCF_000265525.1: Pentose phosphate pathway
Organism: Thermococcus cleftensis
9 reactions and 8 genes.
The model file names no subsystems; reactions are grouped by the subsystem or pathway that their identifiers have in BiGG, VMH, KEGG or MetaCyc, so a group may be only a fragment of its pathway.

- ATP + D-Ribose ⇌ ADP + H+ + ribose-5-phosphate in the cytosol. ATP:D-ribose 5-phosphotransferase (EC 2.7.1.15), encoded by CL1_RS06385 and CL1_RS07695 and CL1_RS05250.
- ribose-5-phosphate ⇌ D-Ribulose5-phosphate in the cytosol. D-ribose-5-phosphate aldose-ketose-isomerase (EC 5.3.1.6), encoded by rpiA.
- Formaldehyde + D-Ribulose5-phosphate ⇌ D-arabino-6-Phospho-hex-3-ulose in the cytosol. D-arabino-hex-3-ulose-6-phosphate formaldehyde-lyase (D-ribulose-5-phosphate-forming) (EC 4.1.2.43), encoded by hxlAB.
- ATP + ribose-5-phosphate ⇌ AMP + H+ + PRPP in the cytosol. ATP:D-ribose-5-phosphate diphosphotransferase (EC 2.7.6.1), encoded by CL1_RS06850.
- Ribose 1-phosphate ⇌ ribose-5-phosphate in the cytosol. D-Ribose 1,5-phosphomutase (EC 5.4.2.2, 5.4.2.7), encoded by glmM.
- deoxyribose-1-phosphate ⇌ deoxyribose-5-phosphate in the cytosol. 2-Deoxy-D-ribose 1-phosphate 1,5-phosphomutase (EC 5.4.2.7), encoded by glmM.
- deoxyribose-5-phosphate ⇌ Acetaldehyde + Glyceraldehyde3-phosphate in the cytosol. 2-deoxy-D-ribose-5-phosphate acetaldehyde-lyase (D-glyceraldehyde-3-phosphate-forming) (EC 4.1.2.4), encoded by deoC.
- ADP + H+ + deoxyribose-5-phosphate ⇌ ATP + Thyminose in the cytosol. Deoxyribokinase (EC 2.7.1.15), encoded by CL1_RS06385 and CL1_RS07695 and CL1_RS05250.
- D-fructose-6-phosphate + D-Erythrose4-phosphate → Glyceraldehyde3-phosphate + Sedoheptulose7-phosphate in the cytosol. sedoheptulose-7-phosphate:D-glyceraldehyde-3-phosphate glyceronetransferase (EC 2.2.1.2), no gene assigned.